Organism: Paractinoplanes brasiliensis. Proteins placed by automatic annotation (unreviewed entries).

Sub-pathway: pyridoxal 5'-phosphate from pyridoxine 5'-phosphate
Step 1 of 1: pyridoxal 5'-phosphate synthase (EC 1.4.3.5). Genes: pdxH (C8E87_2791, A0A4R6JVC8)
  pyridoxine 5'-phosphate + O2 = pyridoxal 5'-phosphate + H2O2 [RHEA:15149]
  pyridoxamine 5'-phosphate + O2 + H2O = pyridoxal 5'-phosphate + H2O2 + NH4(+) [RHEA:15817]

Pathway: pyridoxal 5'-phosphate salvage (cofactor metabolism) in Paractinoplanes brasiliensis.
